# Multi-process regulation > phosphatidylinositol and inositol phosphate system > biosynthesis > phosphatidylinositol kinase activities > phosphatidylinositol 4-phosphate 5-kinase (PIP5K)

Organism: Calamus simplicifolius
Source: MapMan bin assignment (PLAZA 5.0)

Genes assigned to this bin (10):
CALSI_Maker00014962, CALSI_Maker00018349, CALSI_Maker00001217, CALSI_Maker00011973, CALSI_Maker00011892, CALSI_Maker00023524, CALSI_Maker00036288, CALSI_Maker00042835, CALSI_Maker00029791, CALSI_Maker00025632

Identifier: 27.5.1.4.3
Parent bin: Multi-process regulation > phosphatidylinositol and inositol phosphate system > biosynthesis > phosphatidylinositol kinase activities
